Organism: Oceanicola D3, genome GCF_006351965.1 (Alphaproteobacteria); 6 of 7 orthologous groups of one pathway present.

- SsuD, Pyrimidine monooxygenase RutA (COG2141; EC 1.14.99.46): FHY55_RS10305 (WP_140014107.1, 327 aa)
  (1) uracil + FMNH2 + NADH + O2 = (Z)-3-ureidoacrylate + FMN + NAD(+) + H2O + H(+). (2) thymine + FMNH2 + NADH + O2 = (Z)-2-methylureidoacrylate + FMN + NAD(+) + H2O + H(+)
- PncA, Ureidoacrylate amidohydrolase (COG1335; EC 3.5.1.110): FHY55_RS02190 (WP_140012629.1, 204 aa), FHY55_RS18625 (WP_140015616.1, 199 aa)
  (1) (Z)-3-ureidoacrylate + H2O + H(+) = (Z)-3-aminoacrylate + NH4(+) + CO2. (2) (Z)-2-methylureidoacrylate + H2O + H(+) = (Z)-2-methylaminoacrylate + NH4(+) + CO2
- RidA, Enamine deaminase RidA (COG0251; EC 3.5.99.10): FHY55_RS06100 (WP_254695430.1, 132 aa), FHY55_RS14095 (WP_140014802.1, 135 aa), FHY55_RS14400 (WP_140014860.1, 126 aa), FHY55_RS19835 (WP_140015838.1, 154 aa)
  (1) 2-iminobutanoate + H2O = 2-oxobutanoate + NH4(+). (2) 2-iminopropanoate + H2O = pyruvate + NH4(+)
- NfnB, Malonic semialdehyde reductase (COG0778; EC 1.1.1.298): FHY55_RS06770 (WP_140016027.1, 216 aa), FHY55_RS07325 (WP_140013562.1, 231 aa), FHY55_RS17155 (WP_140015350.1, 192 aa)
  3-hydroxypropanoate + NADP(+) = 3-oxopropanoate + NADPH + H(+)
- YdfG, 3-hydroxy acid dehydrogenase (COG4221; 1.1.1.298;EC 1.1.1.381): FHY55_RS00465 (WP_140012318.1, 250 aa), FHY55_RS05175 (WP_140013171.1, 244 aa), FHY55_RS09375 (WP_140013941.1, 218 aa), FHY55_RS12515 (WP_140014514.1, 242 aa), FHY55_RS15180 (WP_140014997.1, 223 aa)
  3-hydroxypropanoate + NADP(+) = 3-oxopropanoate + NADPH + H(+); L-allo-threonine + NADP(+) = aminoacetone + CO2 + NADPH
- RutF, NADH-flavin reductase (COG1853; EC 1.5.1.42): FHY55_RS05350 (WP_140013204.1, 223 aa), FHY55_RS06900 (WP_140013486.1, 194 aa), FHY55_RS15920 (WP_140015120.1, 171 aa), FHY55_RS16685 (WP_140015260.1, 224 aa)
  FMNH2 + NAD(+) = FMN + NADH + 2 H(+)
Not found in this genome: UraA (COG2233)

Pathway or system: Pyrimidine degradation.
